Cytoskeleton organisation > microtubular network > microtubule Tubulin heterodimer formation > Augmin gamma-Tubulin Ring Complex recruiting complex > component AUG1
Daucus carota, MapMan bin assignment (PLAZA 5.0)

Identifier: 20.1.2.2.1
Parent bin: Cytoskeleton organisation > microtubular network > microtubule Tubulin heterodimer formation > Augmin gamma-Tubulin Ring Complex recruiting complex

Genes assigned to this bin (2):
- DCAR_020547
- DCAR_027531
